Organism: Brevundimonas subvibrioides ATCC 15264, genome GCF_000144605.1 (Alphaproteobacteria); 22 of 26 orthologous groups of one pathway present.

- AlaS, Alanyl-tRNA synthetase (COG0013; EC 6.1.1.7): BRESU_RS05835 (WP_013268589.1, 881 aa)
- ArgS, Arginyl-tRNA synthetase (COG0018; EC 6.1.1.19): BRESU_RS13560 (WP_013270132.1, 600 aa)
- AspS, Aspartyl-tRNA synthetase (COG0173; EC 6.1.1.12): BRESU_RS10965 (WP_174262868.1, 596 aa)
- CysS, Cysteinyl-tRNA synthetase (COG0215; EC 6.1.1.16): BRESU_RS08340 (WP_013269100.1, 469 aa)
- GatA, Asp-tRNAAsn/Glu-tRNAGln amidotransferase A subunit or related amidase (COG0154; EC 6.3.5.7): BRESU_RS09120 (WP_013269252.1, 492 aa), BRESU_RS12115 (WP_013269847.1, 481 aa), BRESU_RS12215 (WP_013269867.1, 520 aa)
- GatB, Asp-tRNAAsn/Glu-tRNAGln amidotransferase B subunit (COG0064): BRESU_RS09130 (WP_013269254.1, 500 aa)
- GatC, Asp-tRNAAsn/Glu-tRNAGln amidotransferase C subunit (COG0721): BRESU_RS09115 (WP_013269251.1, 95 aa)
- GlyS, Glycyl-tRNA synthetase beta subunit (COG0751; EC 6.1.1.14): BRESU_RS13825 (WP_013270179.1, 729 aa)
- GlyQ, Glycyl-tRNA synthetase alpha subunit (COG0752; EC 6.1.1.14): BRESU_RS13830 (WP_041761647.1, 294 aa)
- HisS, Histidyl-tRNA synthetase (COG0124; EC 6.1.1.21): BRESU_RS01350 (WP_013267688.1, 499 aa)
- IleS, Isoleucyl-tRNA synthetase (COG0060; EC 6.1.1.5): BRESU_RS11110 (WP_013269650.1, 979 aa)
- LeuS, Leucyl-tRNA synthetase (COG0495; EC 6.1.1.4): BRESU_RS01890 (WP_013267794.1, 865 aa)
- LysS, Lysyl-tRNA synthetase (class I) (COG1384; EC 6.1.1.6): BRESU_RS11665 (WP_013269761.1, 556 aa)
- MetG, Methionyl-tRNA synthetase (COG0143; EC 6.1.1.10): BRESU_RS07825 (WP_013269000.1, 567 aa)
- PheS, Phenylalanyl-tRNA synthetase alpha subunit (COG0016; EC 6.1.1.20): BRESU_RS02465 (WP_013267911.1, 358 aa)
- PheT, Phenylalanyl-tRNA synthetase beta subunit (COG0072; EC 6.1.1.20): BRESU_RS02455 (WP_013267909.1, 812 aa)
- ProS, Prolyl-tRNA synthetase (COG0442; EC 6.1.1.15): BRESU_RS09735 (WP_013269373.1, 437 aa)
- SerS, Seryl-tRNA synthetase (COG0172; EC 6.1.1.11): BRESU_RS13070 (WP_013270033.1, 471 aa)
- TrpS, Tryptophanyl-tRNA synthetase (COG0180; EC 6.1.1.2): BRESU_RS01455 (WP_013267709.1, 346 aa)
- TyrS, Tyrosyl-tRNA synthetase (COG0162; EC 6.1.1.1): BRESU_RS10845 (WP_013269597.1, 418 aa)
- ThrS, Threonyl-tRNA synthetase (COG0441; EC 6.1.1.3): BRESU_RS03020 (WP_013268023.1, 639 aa)
- ValS, Valyl-tRNA synthetase (COG0525; EC 6.1.1.9): BRESU_RS09025 (WP_013269232.1, 904 aa)
Not found in this genome: AsnS (COG0017), GRS1 (COG0423), LysU (COG1190), SepRS (COG2024)

Pathway or system: Aminoacyl-tRNA synthetases.
